One subsystem of Gut microbiome atlas model msp_1488, a genome-scale metabolic model of unclassified Bacteroidales (metagenomic species pangenome msp_1488): 9 reactions.
The model file names no subsystems; reactions are grouped by the subsystem or pathway that their identifiers have in BiGG, VMH, KEGG or MetaCyc, so a group may be only a fragment of its pathway.

- NH3 + Doxifluridine → H2O + H+ + 5'-Deoxy-5-fluorocytidine in the cytosol. 5'-deoxy-5-fluorocytidine aminohydrolase (EC 3.5.4.5), no gene assigned.
- Ribose 1-phosphate + 5-FU ⇌ Phosphate + H+ + 5-Fluorouridine in the cytosol. 5-fluorouridine:phosphate alpha-D-ribosyltransferase (EC 2.4.2.3), no gene assigned.
- ATP + 5-Fluorouridine ⇌ ADP + 5-Fluorouridine monophosphate in the cytosol. ATP:5-fluorouridine 5'-phosphotransferase (EC 2.7.1.48), no gene assigned.
- ATP + Floxuridine → ADP + 5-Fluorodeoxyuridine monophosphate in the cytosol. ATP:5-fluorodeoxyuridine 5'-phosphotransferase (EC 2.7.1.21), no gene assigned.
- PRPP + Mercaptopurine ⇌ PPi + 6-Thioinosine 5'-monophosphate in the cytosol. 6-thioinosine 5'-monophosphate:diphosphate (EC 2.4.2.8), no gene assigned.
- H2O + NAD + 6-Thioinosine 5'-monophosphate ⇌ NADH + H+ + 6-Thioxanthine 5'-monophosphate in the cytosol. 6-thioinosine 5'-monophosphate:NAD+ oxidoreductase (EC 1.1.1.205), no gene assigned.
- PRPP + 6-Methylmercaptopurine → PPi + 6-Methylthioinosine-5'-monophosphate in the cytosol. 6-methylthiopurine 5'-monophosphate ribonucleotide:diphosphate (EC 2.4.2.8), no gene assigned.
- PRPP + Thioguanine ⇌ PPi + 6-Thioguanosine monophosphate in the cytosol. 6-thioguanosine monophosphate:diphosphate (EC 2.4.2.8), no gene assigned.
- PPi + AMP + L-Glutamate + H+ + 6-Thioguanosine monophosphate → H2O + ATP + L-Glutamine + 6-Thioxanthine 5'-monophosphate in the cytosol. 6-thioxanthine 5'-monophosphate:L-glutamine amido-ligase (EC 6.3.5.2), no gene assigned.

Subsystem: Drug metabolism - other enzymes